linoleate biosynthesis I (plants)

Organism: Zea mays CML322
Source: MaizeGDB_E2P2_CML322 E2P2 pathway table (computationally predicted pathway/genome database)

Identifier: PWY-5995
Pathway class: Linoleate Biosynthesis
Linked pathways: oleoyl-CoA -> oleate biosynthesis I (plants); a [glycerolipid]-linoleate -> α-linolenate biosynthesis I (plants and red algae)
Evidence in the reference record: curator inference

Summary (from the reference record of this pathway):
Linoleate (18:2) is a polyunsaturated fatty acid that is abundant in many vegetable oils, especially safflower and sunflower oils. It is an essential dietary requirement for all mammals that lack the delta12 desaturase that produces it. Linolenate (18:3), a further desaturated form from linoleate is the precursor of plant hormone jasmonic acids. Linoleate is derived from oleate (18:1). The second double bound was inserted after oleate is attached to lipids (see glycolipid desaturation, phospholipid desaturation). As depicted here, free oleate after released from oleoyl-[acp], is activated as oleoyl-CoA. Oleoyl-CoA is then incorporated into lipids and is further desaturated to linoleoyl groups.

Steps:
1. oleoyl-CoA + a glycerolipid <=> a [glycerolipid]-oleate + coenzyme A (EC 2.3.1.23; RXN-9670)
   enzyme: 1-acylglycerophosphocholine O-acyltransferase, encoded by Zm00025ab260710, Zm00025ab377510, Zm00025ab419280, Zm00025ab450550
2. a [glycerolipid]-oleate + 2 reduced ferredoxin [iron-sulfur] cluster + dioxygen + 2 H+ => a [glycerolipid]-linoleate + 2 oxidized ferredoxin [iron-sulfur] cluster + 2 H2O (EC 1.14.19.23; RXN-16036)
   enzyme: acyl-lipid (n+3)-(Z)-desaturase (ferredoxin), encoded by Zm00025ab042570
3. a [glycerolipid]-oleate + 2 ferrocytochrome b5 + dioxygen + 2 H+ => a [glycerolipid]-linoleate + 2 ferricytochrome b5 + 2 H2O (EC 1.14.19.22; RXN-9669)
   no enzyme is linked to this step in the database
   follows step 1
4. a [glycerolipid]-linoleate + coenzyme A => linoleoyl-CoA + a glycerolipid (EC 2.3.1.23; RXN-16045)
   no enzyme is linked to this step in the database
   follows step 2

Genes (5): Zm00025ab260710, Zm00025ab377510, Zm00025ab419280, Zm00025ab450550, Zm00025ab042570
